Pyruvate carboxylase, mitochondrial (CAD protein, Cad, UniProt B2RQC6)

Organism: Mus musculus
EC: 6.3.5.5; 2.1.3.2; 3.5.2.3
Copies in the complex: 4

Reactions catalysed
Adenosine triphosphate + Pyruvic acid + Hydrogen carbonate => Adenosine diphosphate + Phosphate + Oxalacetic acid

Function
This protein is a "fusion" protein encoding four enzymatic activities of the pyrimidine pathway (GATase, CPSase, ATCase and DHOase).